Lysine biosynthesis in Neisseria brasiliensis
Subsystem of 2666100.4 (emmamglass/PATHGENN), a genome-scale metabolic model of Neisseria brasiliensis. It holds 10 reactions and 14 genes.
The model file names no subsystems; reactions are grouped by the subsystem or pathway that their identifiers have in BiGG, VMH, KEGG or MetaCyc, so a group may be only a fragment of its pathway.
Gene identifiers with a prefix, such as nbl:GJV52_04270, appear to be sequence matches in KEGG and can belong to other species.

reaction | equation | compartment | EC | gene rule | PMID
(S)-2,3,4,5-tetrahydropyridine-2,6-dicarboxylate:NAD(P)+ oxidoreductase | tetrahydrodipicolinate + NAD <=> NADH + Dihydrodipicolinate + H+ | cytosol | 1.3.1.26 | nbl:GJV52_04270 | -
(S)-2,3,4,5-tetrahydropyridine-2,6-dicarboxylate:NAD(P)+ oxidoreductase | NADP + tetrahydrodipicolinate <=> NADPH + H+ + Dihydrodipicolinate | cytosol | 1.3.1.26 | nbl:GJV52_04270 | -
2-Aminoadipic Aminotransferase | L-2-Aminoadipate + 2-Oxoglutarate <=> 2-Oxoadipate + L-Glutamate | cytosol | 2.6.1.39 | mas:Mahau_2250 | -
N-Succinyl-L-2,6-Diaminoheptanedioate:2-Oxoglutarate Amino-Transferase | N-Succinyl-L-2,6-diaminopimelate + 2-Oxoglutarate <=> N-Succinyl-L-2-amino-6-oxopimelate + L-Glutamate | cytosol | 2.6.1.17 | nbl:GJV52_00670 or nbl:GJV52_11640 | -
Succinyl-Coa:2,3,4,5-Tetrahydropyridine-2,6-Dicarboxylate N-Succinyltransferase | H2O + Succinyl-CoA + tetrahydrodipicolinate <=> N-Succinyl-L-2-amino-6-oxopimelate + CoA | cytosol | 2.3.1.117 | nbl:GJV52_04250 or sper:EW093_11820 | -
N-Succinyl-LL-2,6-diaminoheptanedioate amidohydrolase | N-Succinyl-L-2,6-diaminopimelate + H2O <=> LL-2,6-Diaminopimelate + Succinate | cytosol | 3.5.1.18 | nbl:GJV52_02575 | -
DAPE | LL-2,6-Diaminopimelate <=> meso-2,6-Diaminopimelate | cytosol | 5.1.1.7 | nbl:GJV52_09290 | -
DAP-decarboxylase | meso-2,6-Diaminopimelate + H+ => L-Lysine + CO2 | cytosol | 4.1.1.20 | nbl:GJV52_03935 | -
Udp-N-Acetylmuramoyl-L-Alanyl-D-Glutamate:(L)-Meso-2,6-Diaminoheptanedioate Gamma-Ligase (Adp-Forming) | ATP + meso-2,6-Diaminopimelate + UDP-N-acetylmuramoyl-L-alanyl-D-glutamate => UDP-N-acetylmuramoyl-L-alanyl-D-gamma-glutamyl-meso-2-6-diaminopimelate + ADP + Phosphate + H+ | cytosol | 6.3.2.13 | nbl:GJV52_03705 | -
UDP-N-acetylmuramoyl-L-alanyl-D-glutamyl-meso-2,6-diaminopimeloyl-D-alanyl-D-alanine synthetase | Ala-Ala + UDP-N-acetylmuramoyl-L-alanyl-D-gamma-glutamyl-meso-2-6-diaminopimelate + ATP <=> UDP-N-acetylmuramoyl-L-alanyl-D-glutamyl-6-carboxy-L-lysyl-D-alanyl- D-alanine + ADP + Phosphate + H+ | cytosol | 6.3.2.10, 6.3.2.15 | halk:CUU95_12670 or nbl:GJV52_03690 or hmo:HM1_1592 or net:Neut_0907 | -